Pathway: Bacterial secretion system - Rugamonas sp. DEMB1
KEGG pathway rug03070
Organism: Rugamonas sp. DEMB1 (Prokaryotes > Bacteria > Betaproteobacteria > Rugamonas)
Projected from a reference pathway through KEGG orthologs, so not all of it need apply to this organism.
Class: Environmental Information Processing > Membrane transport

Genes
* QC826_01175: TolC family outer membrane protein [K12340]
* QC826_17475: TolC family protein [K12340]
* QC826_21220: secretin N-terminal domain-containing protein [K02453]
* gspD (QC826_28025): type II secretion system secretin GspD [K02453]
* QC826_28010: type II secretion system protein N [K02452]
* QC826_02360: type II secretion system F family protein [K02455]
* QC826_21245: type II secretion system F family protein [K02455]
* QC826_02305: type II secretion system protein [K02456]
* QC826_02310: type II secretion system protein [K02456]
* QC826_21210: type II secretion system protein [K02456]
* QC826_21215: type II secretion system protein [K02456]
* gspG (QC826_21250): type II secretion system major pseudopilin GspG [K02456]
* gspG (QC826_28070): type II secretion system major pseudopilin GspG [K02456]
* QC826_28065: GspH/FimT family pseudopilin [K02457]
* gspI (QC826_28060): type II secretion system minor pseudopilin GspI [K02458]
* QC826_28055: prepilin-type N-terminal cleavage/methylation domain-containing protein [K02459]
* QC826_12480: hypothetical protein [K02460]
* gspK (QC826_28050): type II secretion system minor pseudopilin GspK [K02460]
* gspM (QC826_28035): type II secretion system protein GspM [K02462]
* QC826_02355: GspE/PulE family protein [K02454; EC 7.4.2.8]
* QC826_21240: GspE/PulE family protein [K02454; EC 7.4.2.8]
* secD (QC826_00250): protein translocase subunit SecD [K03072]
* secF (QC826_00255): protein translocase subunit SecF [K03074]
* secE (QC826_27725): preprotein translocase subunit SecE [K03073]
* secG (QC826_08095): preprotein translocase subunit SecG [K03075]
* secY (QC826_27215): preprotein translocase subunit SecY [K03076]
* yajC (QC826_00245): preprotein translocase subunit YajC [K03210]
* yidC (QC826_30990): membrane protein insertase YidC [K03217]
* secB (QC826_28110): protein-export chaperone SecB [K03071]
* ffh (QC826_02625): signal recognition particle protein [K03106; EC 3.6.5.4]
* tatA (QC826_30215): Sec-independent protein translocase subunit TatA [K03116]
* tatB (QC826_30220): Sec-independent protein translocase protein TatB [K03117]
* tatC (QC826_30225): twin-arginine translocase subunit TatC [K03118]
* QC826_22965: TrbC/VirB2 family protein [K03197]
* QC826_22970: VirB3 family type IV secretion system protein [K03198]
* QC826_23000: TrbG/VirB9 family P-type conjugative transfer protein [K03204]
* QC826_22990: type IV secretion system protein [K03201]
* QC826_22995: VirB8/TrbF family protein [K03203]
* virB10 (QC826_23005): type IV secretion system protein VirB10 [K03195]
* QC826_22975: VirB4 family type IV secretion/conjugal transfer ATPase [K03199; EC 7.4.2.8]
* virB11 (QC826_23010): P-type DNA transfer ATPase VirB11 [K03196; EC 7.4.2.8]
* tssI (QC826_07585): type VI secretion system tip protein TssI/VgrG [K11904]
* tssI (QC826_15260): type VI secretion system tip protein TssI/VgrG [K11904]
* QC826_07655: type VI secretion system tube protein Hcp [K11903]
* tssD (QC826_15280): type VI secretion system tube protein TssD [K11903]
* QC826_17665: type VI secretion system tube protein Hcp [K11903]
* QC826_22075: type VI secretion system tube protein Hcp [K11903]
* QC826_29015: type VI secretion system tube protein Hcp [K11903]
* tssJ (QC826_07635): type VI secretion system lipoprotein TssJ [K11906]
* tssM (QC826_07560): type VI secretion system membrane subunit TssM [K11891]
* QC826_15310: type VI secretion system protein [K11891]
* QC826_07625: DotU family type IV/VI secretion system protein [K11892]
* QC826_15315: DotU family type IV/VI secretion system protein [K11892]
